Tyrosine metabolism in Bacteroides fragilis str DS 208
Subsystem of AGORA2 Bacteroides fragilis str DS 208, a genome-scale metabolic model of Bacteroides fragilis str DS 208, version 2.01. It holds 5 reactions and 8 genes.

reaction | equation | compartment | EC | gene rule | PMID
PACCOAL2r: phenylacetate-CoA ligase (hydroxyphenylacetate) | 4-hydroxyphenylacetate + ATP + CoA <-> AMP + 4-Hydroxyphenylacetyl-CoA + Diphosphate | cytosol | 6.2.1.- | - | -
IOR3: indolepyruvate ferredoxin oxidoreductase (hydroxyphenylpyvurate) | 3-(4-hydroxyphenyl)pyruvate + CoA + Oxidized ferredoxin + H+ <-> CO2 + Reduced ferredoxin + 4-Hydroxyphenylacetyl-CoA | cytosol | 1.2.7.8 | - | -
PPND: prephenate dehydrogenase | NAD+ + Prephenate -> 3-(4-hydroxyphenyl)pyruvate + CO2 + NADH | cytosol | 1.3.1.12 | M072_RS04135 | -
TYRTA: Tyrosine Transaminase | 2-Oxoglutarate + L-tyrosine <-> 3-(4-hydroxyphenyl)pyruvate + L-glutamate | cytosol | 2.6.1.1, 2.6.1.5, 2.6.1.57, 2.6.1.9 | (M072_RS04145 or M072_RS11695 or M072_RS13500 or M072_RS17665 or M072_RS02060 or M072_RS04245) or M072_RS04145 or (M072_RS07275 and unknown gene) | -
PPND2: PrephenateNADP+ oxidoreductase(decarboxylating) | NADP+ + Prephenate -> 3-(4-hydroxyphenyl)pyruvate + CO2 + NADPH | cytosol | 1.3.1.13 | M072_RS04135 | -